cokagem C.okamuranus carotenoid curated: flavonoid di-C-glucosylation
Organism: Cladosiphon okamuranus
3 reactions and 6 genes.

- 4-coumarate + coenzyme A + ATP => 4-coumaroyl-CoA + AMP + diphosphate in the cytosol. 4-Coumarate:CoA ligase (AMP-forming), encoded by (g16417.t1) or (g11358.t1).
- 3 malonyl-CoA + 3 H+ + 4-coumaroyl-CoA => 4 coenzyme A + naringenin chalcone + 3 CO2 in the cytosol. rxn01178, encoded by (g16194.t1) or (g5720.t1).
- naringenin chalcone => (2S)-naringenin in the cytosol. Naringenin chalcone isomerase, encoded by (g7350.t1) or (g7488.t1).

Genes: g16417.t1, g11358.t1, g7350.t1, g7488.t1, g16194.t1, g5720.t1